Pathway: Adipocytokine signaling pathway - Platalea leucorodia (Eurasian spoonbill)
KEGG pathway plec04920
Organism: Platalea leucorodia (Eurasian spoonbill) (Eukaryotes > Animals > Birds > Pelecaniformes)
The steps and any description are KEGG's general ones. This genome's genes are matched to them by orthology.
Only part of this genome's gene assignments is listed here.
Class: Organismal Systems > Endocrine system

## Interactions and regulation (reference wiring, genes placed by orthology)
- TNFRSF1A activates TRADD.
- TRADD activates TRAF2.
- TRAF2 indirectly activates MTOR, MAPK8/MAPK10/MAPK9 and CHUK.
- MTOR inhibits IRS1.
- CHUK inhibits IRS1 by phosphorylation.
- MAPK8/MAPK10/MAPK9 inhibits IRS1 by phosphorylation.
- LOC309598344 activates TRAF2.
- PRKCQ activates CHUK and MAPK8/MAPK10/MAPK9.
- PRKCQ is linked to Diacylglycerol (relation type not given).
- CD36 is linked to Fatty acid (relation type not given).
- ACSL5 group (ACSL5, ACSL1, ACSL3, ACSL4, ACSL6) is linked to Fatty acid (relation type not given).
- SOCS3 inhibits IRS1 and JAK2.
- STK11 activates PRKAG3/PRKAG2/PRKAG1 by phosphorylation.
- PRKAG3/PRKAG2/PRKAG1 indirectly inhibits G6PC2/G6PC1/G6PC3.
- PRKAG3/PRKAG2/PRKAG1 inhibits ACACB by phosphorylation.
- RXRA/RXRG is linked to 9-cis-Retinoic acid (relation type not given).

## Genes
- G6PC2 (309591873): glucose-6-phosphatase [K01084; EC 3.1.3.9]
- G6PC1 (309599925): glucose-6-phosphatase [K01084; EC 3.1.3.9]
- G6PC3 (309600015): glucose-6-phosphatase [K01084; EC 3.1.3.9]
- ACSL5 (309589218): long-chain-fatty-acid---CoA ligase [K01897; EC 6.2.1.3]
- ACSL1 (309592314): long-chain-fatty-acid---CoA ligase [K01897; EC 6.2.1.3]
- ACSL3 (309594035): long-chain-fatty-acid---CoA ligase [K01897; EC 6.2.1.3]
- ACSL4 (309595857): long-chain-fatty-acid---CoA ligase [K01897; EC 6.2.1.3]
- ACSL6 (309596330): long-chain-fatty-acid---CoA ligase [K01897; EC 6.2.1.3]
- ACACB (309596474): acetyl-CoA carboxylase / biotin carboxylase 2 [K01946; EC 6.4.1.2, 6.3.4.14, 2.1.3.15]
- TNFRSF1A (309603349): tumor necrosis factor receptor superfamily member 1A [K03158]
- TRADD (309593946): tumor necrosis factor receptor type 1-associated DEATH domain protein [K03171]
- TRAF2 (309597797): TNF receptor-associated factor 2 [K03173; EC 2.3.2.27]
- MAPK8 (309588898): mitogen-activated protein kinase 8/9/10 (c-Jun N-terminal kinase) [K04440; EC 2.7.11.24]
- MAPK10 (309592764): mitogen-activated protein kinase 8/9/10 (c-Jun N-terminal kinase) [K04440; EC 2.7.11.24]
- MAPK9 (309596011): mitogen-activated protein kinase 8/9/10 (c-Jun N-terminal kinase) [K04440; EC 2.7.11.24]
- JAK2 (309603006): Janus kinase 2 [K04447; EC 2.7.10.2]
- CHUK (309589123): inhibitor of nuclear factor kappa-B kinase subunit alpha [K04467; EC 2.7.11.10]
- SOCS3 (309597349): suppressor of cytokine signaling 3 [K04696]
- LOC309598344 (309598344): tumor necrosis factor receptor superfamily member 1B [K05141]
- POMC (309587394): proopiomelanocortin [K05228]
- AGRP (309594529): agouti related protein [K05231]
- CD36 (309589480): CD36 antigen [K06259]
- PRKAG3 (309590389): 5'-AMP-activated protein kinase, regulatory gamma subunit [K07200]
- PRKAG2 (309592945): 5'-AMP-activated protein kinase, regulatory gamma subunit [K07200]
- PRKAG1 (309600361): 5'-AMP-activated protein kinase, regulatory gamma subunit [K07200]
- PPARGC1A (309592645): alpha peroxisome proliferator-activated receptor gamma coactivator 1-alpha [K07202]
- MTOR (309598431): serine/threonine-protein kinase mTOR [K07203; EC 2.7.11.1]
- ADIPOR2 (309589965): adiponectin receptor [K07297]
- ADIPOR1 (309599170): adiponectin receptor [K07297]
- STK11 (309599638): serine/threonine-protein kinase 11 [K07298; EC 2.7.11.1]
- RXRA (309597780): retinoid X receptor alpha [K08524]
- RXRG (309590769): retinoid X receptor gamma [K08526]
- IRS1 (309594669): insulin receptor substrate 1 [K16172]
- PRKCQ (309589481): novel protein kinase C theta type [K18052; EC 2.7.11.13]
